Organism: Chenopodium quinoa
Source: MapMan bin assignment (PLAZA 5.0)

Genes assigned to this bin (2):
- AUR62031125
- LOC110693715 (negative regulator of systemic acquired resistance SNI1-like)

MapMan bin: External stimuli response > pathogen > defense mechanisms > systemic acquired resistance (SAR) > regulatory protein (SNI1)
Identifier: 26.9.3.1.3
Parent bin: External stimuli response > pathogen > defense mechanisms > systemic acquired resistance (SAR)
